# Redox homeostasis > thiol-based redox regulation > methionine sulfoxide reductase activities

Organism: Asparagus officinalis
Source: MapMan bin assignment (PLAZA 5.0)

Redox homeostasis > thiol-based redox regulation > methionine sulfoxide reductase activities > methionine S-enantiomer sulfoxide reductase (MsrA) (3):
- evm.TU.AsparagusV1_01.1500.V1.1
- evm.TU.AsparagusV1_09.916.V1.1
- evm.TU.AsparagusV1_10.682.V1.1

Redox homeostasis > thiol-based redox regulation > methionine sulfoxide reductase activities > methionine R-enantiomer sulfoxide reductase (MsrB) (3):
evm.TU.AsparagusV1_01.3092.V1.1, evm.TU.AsparagusV1_02.2009.V1.1, evm.TU.AsparagusV1_07.920.V1.1

Identifier: 10.4.4
Parent bin: Redox homeostasis > thiol-based redox regulation
Child terms with annotated genes: Redox homeostasis > thiol-based redox regulation > methionine sulfoxide reductase activities > methionine S-enantiomer sulfoxide reductase (MsrA) (3); Redox homeostasis > thiol-based redox regulation > methionine sulfoxide reductase activities > methionine R-enantiomer sulfoxide reductase (MsrB) (3)
